# Glyoxylate and dicarboxylate metabolism - Vulcanisaeta souniana
KEGG pathway vso00630
Organism: Vulcanisaeta souniana (Prokaryotes > Archaea > Thermoproteota > Vulcanisaeta)
Genes are placed on KEGG's reference pathway by orthology. The organism may not use every step.
Only part of this genome's gene assignments is listed here.
Class: Metabolism > Carbohydrate metabolism

## Glyoxylate cycle (module M00012, partly present)
1. Acetyl-CoA + Oxaloacetate <=> Citrate. Citrate + CoA <=> Acetyl-CoA + H2O + Oxaloacetate (R00351, EC 2.3.3.1, 2.3.3.5). Catalysed by citrate synthase: Vsou_02480.
2. Citrate <=> cis-Aconitate. Citrate <=> cis-Aconitate + H2O (R01325, EC 4.2.1.3). Catalysed by aconitate hydratase: Vsou_18950.
3. cis-Aconitate <=> Isocitrate. Isocitrate <=> cis-Aconitate + H2O (R01900, EC 4.2.1.3). Catalysed by aconitate hydratase: Vsou_18950.
4. Isocitrate => Glyoxylate. Reaction R00479.
5. Acetyl-CoA + Glyoxylate => (S)-Malate. Reaction R00472 or R00473 then R10612.
6. (S)-Malate <=> Oxaloacetate. (S)-Malate + NAD+ <=> Oxaloacetate + NADH + H+ (R00342, EC 1.1.1.37). Catalysed by malate dehydrogenase: Vsou_04380.

## Further reactions
  Acetyl-CoA => Acetoacetyl-CoA. 2 Acetyl-CoA <=> CoA + Acetoacetyl-CoA (R00238, EC 2.3.1.9). Catalysed by acetyl-CoA C-acetyltransferase: Vsou_01860, Vsou_03520, Vsou_04270, Vsou_05500, Vsou_05510, Vsou_15610.
  (R)-Methylmalonyl-CoA <=> Succinyl-CoA (R00833, EC 5.4.99.2). Catalysed by methylmalonyl-CoA mutase, N-terminal domain: Vsou_00400; methylmalonyl-CoA mutase, C-terminal domain: Vsou_00410.
  Glycolate + Oxygen <=> Glyoxylate + Hydrogen peroxide (R00475, EC 1.1.3.15). Catalysed by glycolate dehydrogenase FAD-linked subunit: Vsou_25270, Vsou_26540.
  Glycine => L-Serine. 5,10-Methylenetetrahydrofolate + Glycine + H2O <=> Tetrahydrofolate + L-Serine (R00945, EC 2.1.2.1). Catalysed by glycine hydroxymethyltransferase: Vsou_07190.
  Hydroxypyruvate => D-Glycerate. D-Glycerate + NAD+ <=> Hydroxypyruvate + NADH + H+ (R01388, EC 1.1.1.26). Catalysed by glyoxylate reductase: Vsou_26150.
  Glycine => Ammonia. Glycine + Tetrahydrofolate + NAD+ <=> 5,10-Methylenetetrahydrofolate + Ammonia + CO2 + NADH + H+ (R01221, EC 1.4.1.27). Catalysed by dihydrolipoyl dehydrogenase: Vsou_18880.
  Formate <=> CO2. Formate + NAD+ <=> H+ + CO2 + NADH (R00519, EC 1.17.1.9). Catalysed by formate dehydrogenase major subunit: Vsou_08200.
  Glycolate => Glyoxylate. Glycolate + Acceptor <=> Glyoxylate + Reduced acceptor (R00476, EC 1.1.99.14). Catalysed by glycolate dehydrogenase FAD-linked subunit: Vsou_25270, Vsou_26540.
  Glycolate <=> Glyoxylate. Glycolate + NAD+ <=> Glyoxylate + NADH + H+ (R00717, EC 1.1.1.26). Catalysed by glyoxylate reductase: Vsou_26150.
  L-Glutamate => L-Glutamine. ATP + L-Glutamate + Ammonia <=> ADP + Orthophosphate + L-Glutamine (R00253, EC 6.3.1.2). Catalysed by glutamine synthetase: Vsou_13900.
  D-Glycerate => 2-Phospho-D-glycerate. D-Glycerate + ATP <=> 2-Phospho-D-glycerate + ADP (R08572, EC 2.7.1.165). Catalysed by glycerate 2-kinase: Vsou_20470.
  Acetate => Acetyl-CoA. ATP + Acetate + CoA <=> AMP + Diphosphate + Acetyl-CoA (R00235, EC 6.2.1.1). Catalysed by acetyl-CoA synthetase: acs (Vsou_01820), Vsou_07300, Vsou_16930.
